Tetrahydrofolate interconversion in Mycoplasmopsis verecunda

Class: One-carbon metabolism. Proteins placed by automatic annotation (unreviewed entries).

Member: glycine hydroxymethyltransferase (EC 2.1.2.1). Genes: glyA (SAMN02745154_00066, A0A1T4KJB5)
  (6R)-5,10-methylene-5,6,7,8-tetrahydrofolate + glycine + H2O = (6S)-5,6,7,8-tetrahydrofolate + L-serine [RHEA:15481]
Member: methylenetetrahydrofolate dehydrogenase (NADP(+)) (EC 1.5.1.5); methenyltetrahydrofolate cyclohydrolase (EC 3.5.4.9). Genes: folD (SAMN02745154_00474, A0A1T4LK96)
  (6R)-5,10-methylene-5,6,7,8-tetrahydrofolate + NADP(+) = (6R)-5,10-methenyltetrahydrofolate + NADPH [RHEA:22812]
  (6R)-5,10-methenyltetrahydrofolate + H2O = (6R)-10-formyltetrahydrofolate + H(+) [RHEA:23700]
